L-methionine biosynthesis via salvage pathway in Triplophysa tibetana

Class: Amino-acid biosynthesis. Proteins placed by automatic annotation (unreviewed entries).

Sub-pathway: L-methionine from S-methyl-5-thio-alpha-D-ribose 1-phosphate
Step 1 of 6: S-methyl-5-thioribose-1-phosphate isomerase (EC 5.3.1.23). Genes: MRI1 (E1301_Tti017130, A0A5A9PIV2)
  5-(methylsulfanyl)-alpha-D-ribose 1-phosphate = 5-(methylsulfanyl)-D-ribulose 1-phosphate [RHEA:19989]
Step 2 of 6: methylthioribulose 1-phosphate dehydratase (EC 4.2.1.109). Genes: APIP (E1301_Tti003271, A0A5A9PMR6)
  5-(methylsulfanyl)-D-ribulose 1-phosphate = 5-methylsulfanyl-2,3-dioxopentyl phosphate + H2O [RHEA:15549]
Step 3 of 6: acireductone synthase (EC 3.1.3.77). Genes: ENOPH1 (E1301_Tti000665, A0A5A9N393)
  5-methylsulfanyl-2,3-dioxopentyl phosphate + H2O = 1,2-dihydroxy-5-(methylsulfanyl)pent-1-en-3-one + phosphate [RHEA:21700]
Step 5 of 6: acireductone dioxygenase (Ni(2+)-requiring) (EC 1.13.11.53); acireductone dioxygenase (Fe(2+)-requiring) (EC 1.13.11.54). Genes: ADI1 (E1301_Tti006199, A0A5A9NP56)
  1,2-dihydroxy-5-(methylsulfanyl)pent-1-en-3-one + O2 = 3-(methylsulfanyl)propanoate + CO + formate + 2 H(+) [RHEA:14161]
  1,2-dihydroxy-5-(methylsulfanyl)pent-1-en-3-one + O2 = 4-methylsulfanyl-2-oxobutanoate + formate + 2 H(+) [RHEA:24504]
